Organism: Fragaria vesca
Source: PlantRegMap
Method: promoter scan with the factor's binding motif, no further support

Genes with the motif in their promoter (527):
gene05056-v1.0-hybrid gene12400-v1.0-hybrid gene32116-v1.0-hybrid gene21008-v1.0-hybrid gene12166-v1.0-hybrid gene28837-v1.0-hybrid gene30278-v1.0-hybrid gene28797-v1.0-hybrid gene02158-v1.0-hybrid gene11687-v1.0-hybrid gene26081-v1.0-hybrid gene35195-v1.0-hybrid gene20590-v1.0-hybrid gene29886-v1.0-hybrid gene12134-v1.0-hybrid gene34835-v1.0-hybrid gene27755-v1.0-hybrid gene30920-v1.0-hybrid gene09622-v1.0-hybrid gene07071-v1.0-hybrid gene20540-v1.0-hybrid gene21749-v1.0-hybrid gene28652-v1.0-hybrid gene02429-v1.0-hybrid gene33839-v1.0-hybrid
gene05245-v1.0-hybrid gene22754-v1.0-hybrid gene29442-v1.0-hybrid gene35219-v1.0-hybrid gene05066-v1.0-hybrid gene25745-v1.0-hybrid gene23743-v1.0-hybrid gene08929-v1.0-hybrid gene29885-v1.0-hybrid gene30020-v1.0-hybrid gene30252-v1.0-hybrid gene17143-v1.0-hybrid gene10687-v1.0-hybrid gene20111-v1.0-hybrid gene05506-v1.0-hybrid gene11925-v1.0-hybrid gene34705-v1.0-hybrid gene01307-v1.0-hybrid gene22474-v1.0-hybrid gene17489-v1.0-hybrid gene17042-v1.0-hybrid gene30943-v1.0-hybrid gene32251-v1.0-hybrid gene14271-v1.0-hybrid gene16996-v1.0-hybrid
gene19452-v1.0-hybrid gene18187-v1.0-hybrid gene19276-v1.0-hybrid gene01217-v1.0-hybrid gene27635-v1.0-hybrid gene31483-v1.0-hybrid gene26387-v1.0-hybrid gene12955-v1.0-hybrid gene21915-v1.0-hybrid gene31476-v1.0-hybrid gene03040-v1.0-hybrid gene24600-v1.0-hybrid gene05079-v1.0-hybrid gene27716-v1.0-hybrid gene02528-v1.0-hybrid gene18549-v1.0-hybrid gene20533-v1.0-hybrid gene18424-v1.0-hybrid gene25576-v1.0-hybrid gene23344-v1.0-hybrid gene09929-v1.0-hybrid gene07726-v1.0-hybrid gene29865-v1.0-hybrid gene30340-v1.0-hybrid gene22363-v1.0-hybrid
gene32104-v1.0-hybrid gene21287-v1.0-hybrid gene19063-v1.0-hybrid gene02563-v1.0-hybrid gene34971-v1.0-hybrid gene25551-v1.0-hybrid gene00134-v1.0-hybrid gene03466-v1.0-hybrid gene22622-v1.0-hybrid gene00274-v1.0-hybrid gene03107-v1.0-hybrid gene05169-v1.0-hybrid gene06796-v1.0-hybrid gene22753-v1.0-hybrid gene07688-v1.0-hybrid gene31250-v1.0-hybrid gene34168-v1.0-hybrid gene22185-v1.0-hybrid gene27230-v1.0-hybrid gene34929-v1.0-hybrid gene05749-v1.0-hybrid gene08397-v1.0-hybrid gene00523-v1.0-hybrid gene00162-v1.0-hybrid gene05206-v1.0-hybrid
gene06624-v1.0-hybrid gene03753-v1.0-hybrid gene05199-v1.0-hybrid gene08502-v1.0-hybrid gene30049-v1.0-hybrid gene17253-v1.0-hybrid gene21902-v1.0-hybrid gene25531-v1.0-hybrid gene01247-v1.0-hybrid gene10409-v1.0-hybrid gene01549-v1.0-hybrid gene06034-v1.0-hybrid gene08599-v1.0-hybrid gene14270-v1.0-hybrid gene06158-v1.0-hybrid gene14176-v1.0-hybrid gene25505-v1.0-hybrid gene16132-v1.0-hybrid gene27202-v1.0-hybrid gene23904-v1.0-hybrid gene03018-v1.0-hybrid gene11641-v1.0-hybrid gene00340-v1.0-hybrid gene21551-v1.0-hybrid gene34931-v1.0-hybrid
gene05668-v1.0-hybrid gene32063-v1.0-hybrid gene08600-v1.0-hybrid gene15026-v1.0-hybrid gene24113-v1.0-hybrid gene08501-v1.0-hybrid gene16915-v1.0-hybrid gene34149-v1.0-hybrid gene08031-v1.0-hybrid gene28957-v1.0-hybrid gene05457-v1.0-hybrid gene34345-v1.0-hybrid gene15516-v1.0-hybrid gene22334-v1.0-hybrid gene28825-v1.0-hybrid gene18249-v1.0-hybrid gene11190-v1.0-hybrid gene18272-v1.0-hybrid gene05022-v1.0-hybrid gene29252-v1.0-hybrid gene17887-v1.0-hybrid gene20995-v1.0-hybrid gene24495-v1.0-hybrid gene08136-v1.0-hybrid gene05716-v1.0-hybrid
gene30700-v1.0-hybrid gene15274-v1.0-hybrid gene08009-v1.0-hybrid gene27920-v1.0-hybrid gene03442-v1.0-hybrid gene29077-v1.0-hybrid gene23023-v1.0-hybrid gene35132-v1.0-hybrid gene14312-v1.0-hybrid gene29575-v1.0-hybrid gene23608-v1.0-hybrid gene17100-v1.0-hybrid gene08131-v1.0-hybrid gene24947-v1.0-hybrid gene19863-v1.0-hybrid gene29256-v1.0-hybrid gene23626-v1.0-hybrid gene01872-v1.0-hybrid gene20792-v1.0-hybrid gene34022-v1.0-hybrid gene13601-v1.0-hybrid gene19114-v1.0-hybrid gene06638-v1.0-hybrid gene04177-v1.0-hybrid gene09930-v1.0-hybrid
gene31899-v1.0-hybrid gene16966-v1.0-hybrid gene28914-v1.0-hybrid gene15660-v1.0-hybrid gene01844-v1.0-hybrid gene11900-v1.0-hybrid gene06021-v1.0-hybrid gene04570-v1.0-hybrid gene31996-v1.0-hybrid gene30506-v1.0-hybrid gene30986-v1.0-hybrid gene30832-v1.0-hybrid gene26933-v1.0-hybrid gene14521-v1.0-hybrid gene34302-v1.0-hybrid gene15220-v1.0-hybrid gene22288-v1.0-hybrid gene29345-v1.0-hybrid gene01472-v1.0-hybrid gene03592-v1.0-hybrid gene19746-v1.0-hybrid gene12700-v1.0-hybrid gene34172-v1.0-hybrid gene21883-v1.0-hybrid gene30315-v1.0-hybrid
gene15615-v1.0-hybrid gene14403-v1.0-hybrid gene34319-v1.0-hybrid gene14684-v1.0-hybrid gene10069-v1.0-hybrid gene20495-v1.0-hybrid gene28498-v1.0-hybrid gene28870-v1.0-hybrid gene20552-v1.0-hybrid gene01956-v1.0-hybrid gene26807-v1.0-hybrid gene08078-v1.0-hybrid gene30256-v1.0-hybrid gene03149-v1.0-hybrid gene27601-v1.0-hybrid gene20010-v1.0-hybrid gene11133-v1.0-hybrid gene02490-v1.0-hybrid gene30407-v1.0-hybrid gene04369-v1.0-hybrid gene02695-v1.0-hybrid gene12018-v1.0-hybrid gene17006-v1.0-hybrid gene10972-v1.0-hybrid gene04981-v1.0-hybrid
gene16954-v1.0-hybrid gene15325-v1.0-hybrid gene29638-v1.0-hybrid gene34084-v1.0-hybrid gene04495-v1.0-hybrid gene13808-v1.0-hybrid gene32604-v1.0-hybrid gene12975-v1.0-hybrid gene27058-v1.0-hybrid gene19768-v1.0-hybrid gene08217-v1.0-hybrid gene05237-v1.0-hybrid gene29609-v1.0-hybrid gene05865-v1.0-hybrid gene14387-v1.0-hybrid gene15716-v1.0-hybrid gene29621-v1.0-hybrid gene27980-v1.0-hybrid gene03364-v1.0-hybrid gene03875-v1.0-hybrid gene07653-v1.0-hybrid gene09148-v1.0-hybrid gene06325-v1.0-hybrid gene00741-v1.0-hybrid gene04499-v1.0-hybrid
gene15985-v1.0-hybrid gene17647-v1.0-hybrid gene04169-v1.0-hybrid gene30697-v1.0-hybrid gene23140-v1.0-hybrid gene10952-v1.0-hybrid gene18110-v1.0-hybrid gene19508-v1.0-hybrid gene10410-v1.0-hybrid gene20349-v1.0-hybrid gene16669-v1.0-hybrid gene17681-v1.0-hybrid gene25452-v1.0-hybrid gene16147-v1.0-hybrid gene33406-v1.0-hybrid gene28599-v1.0-hybrid gene02599-v1.0-hybrid gene00733-v1.0-hybrid gene17865-v1.0-hybrid gene09051-v1.0-hybrid gene26833-v1.0-hybrid gene07411-v1.0-hybrid gene28373-v1.0-hybrid gene21055-v1.0-hybrid gene26105-v1.0-hybrid
gene17697-v1.0-hybrid gene23092-v1.0-hybrid gene15317-v1.0-hybrid gene27389-v1.0-hybrid gene16810-v1.0-hybrid gene23958-v1.0-hybrid gene19498-v1.0-hybrid gene26540-v1.0-hybrid gene22601-v1.0-hybrid gene31561-v1.0-hybrid gene19279-v1.0-hybrid gene14705-v1.0-hybrid gene34479-v1.0-hybrid gene27786-v1.0-hybrid gene10071-v1.0-hybrid gene27631-v1.0-hybrid gene03453-v1.0-hybrid gene06032-v1.0-hybrid gene18965-v1.0-hybrid gene03887-v1.0-hybrid gene10010-v1.0-hybrid gene19443-v1.0-hybrid gene29898-v1.0-hybrid gene30342-v1.0-hybrid gene27293-v1.0-hybrid
gene12364-v1.0-hybrid gene22731-v1.0-hybrid gene34380-v1.0-hybrid gene21475-v1.0-hybrid gene16566-v1.0-hybrid gene04992-v1.0-hybrid gene21813-v1.0-hybrid gene05750-v1.0-hybrid gene31936-v1.0-hybrid gene26980-v1.0-hybrid gene20521-v1.0-hybrid gene15368-v1.0-hybrid gene10227-v1.0-hybrid gene29728-v1.0-hybrid gene34315-v1.0-hybrid gene09623-v1.0-hybrid gene07628-v1.0-hybrid gene23200-v1.0-hybrid gene09904-v1.0-hybrid gene24430-v1.0-hybrid gene17886-v1.0-hybrid gene05626-v1.0-hybrid gene25456-v1.0-hybrid gene11011-v1.0-hybrid gene17318-v1.0-hybrid
gene26319-v1.0-hybrid gene03334-v1.0-hybrid gene22669-v1.0-hybrid gene08585-v1.0-hybrid gene00455-v1.0-hybrid gene30879-v1.0-hybrid gene00266-v1.0-hybrid gene14683-v1.0-hybrid gene06532-v1.0-hybrid gene14021-v1.0-hybrid gene19224-v1.0-hybrid gene13535-v1.0-hybrid gene27503-v1.0-hybrid gene14219-v1.0-hybrid gene16567-v1.0-hybrid gene08956-v1.0-hybrid gene14865-v1.0-hybrid gene15574-v1.0-hybrid gene13457-v1.0-hybrid gene01678-v1.0-hybrid gene05223-v1.0-hybrid gene35076-v1.0-hybrid gene26563-v1.0-hybrid gene16827-v1.0-hybrid gene04845-v1.0-hybrid
gene03576-v1.0-hybrid gene27123-v1.0-hybrid gene30266-v1.0-hybrid gene15785-v1.0-hybrid gene20951-v1.0-hybrid gene31569-v1.0-hybrid gene24250-v1.0-hybrid gene08940-v1.0-hybrid gene21447-v1.0-hybrid gene02631-v1.0-hybrid gene29525-v1.0-hybrid gene03501-v1.0-hybrid gene17702-v1.0-hybrid gene23556-v1.0-hybrid gene09804-v1.0-hybrid gene26829-v1.0-hybrid gene02396-v1.0-hybrid gene07410-v1.0-hybrid gene14814-v1.0-hybrid gene07449-v1.0-hybrid gene22703-v1.0-hybrid gene01865-v1.0-hybrid gene06305-v1.0-hybrid gene28801-v1.0-hybrid gene23392-v1.0-hybrid
gene06130-v1.0-hybrid gene17085-v1.0-hybrid gene17096-v1.0-hybrid gene10235-v1.0-hybrid gene34576-v1.0-hybrid gene21681-v1.0-hybrid gene15311-v1.0-hybrid gene15124-v1.0-hybrid gene11727-v1.0-hybrid gene23125-v1.0-hybrid gene09818-v1.0-hybrid gene34647-v1.0-hybrid gene19499-v1.0-hybrid gene28702-v1.0-hybrid gene35003-v1.0-hybrid gene00526-v1.0-hybrid gene23856-v1.0-hybrid gene00413-v1.0-hybrid gene02479-v1.0-hybrid gene31266-v1.0-hybrid gene24393-v1.0-hybrid gene21474-v1.0-hybrid gene08761-v1.0-hybrid gene14255-v1.0-hybrid gene11430-v1.0-hybrid
gene34809-v1.0-hybrid gene13301-v1.0-hybrid gene19311-v1.0-hybrid gene04278-v1.0-hybrid gene25843-v1.0-hybrid gene09348-v1.0-hybrid gene10357-v1.0-hybrid gene14553-v1.0-hybrid gene24869-v1.0-hybrid gene19662-v1.0-hybrid gene18520-v1.0-hybrid gene13332-v1.0-hybrid gene30629-v1.0-hybrid gene03312-v1.0-hybrid gene16780-v1.0-hybrid gene10896-v1.0-hybrid gene33836-v1.0-hybrid gene21392-v1.0-hybrid gene19733-v1.0-hybrid gene21887-v1.0-hybrid gene12256-v1.0-hybrid gene21170-v1.0-hybrid gene03553-v1.0-hybrid gene26539-v1.0-hybrid gene18635-v1.0-hybrid
gene19105-v1.0-hybrid gene26243-v1.0-hybrid gene17087-v1.0-hybrid gene20894-v1.0-hybrid gene30820-v1.0-hybrid gene22610-v1.0-hybrid gene00171-v1.0-hybrid gene18111-v1.0-hybrid gene25626-v1.0-hybrid gene18583-v1.0-hybrid gene04270-v1.0-hybrid gene27082-v1.0-hybrid gene16670-v1.0-hybrid gene16932-v1.0-hybrid gene10008-v1.0-hybrid gene27198-v1.0-hybrid gene34390-v1.0-hybrid gene15273-v1.0-hybrid gene09185-v1.0-hybrid gene26005-v1.0-hybrid gene24984-v1.0-hybrid gene00583-v1.0-hybrid gene13680-v1.0-hybrid gene31305-v1.0-hybrid gene19747-v1.0-hybrid
gene33880-v1.0-hybrid gene34259-v1.0-hybrid gene18898-v1.0-hybrid gene24024-v1.0-hybrid gene07335-v1.0-hybrid gene11495-v1.0-hybrid gene13754-v1.0-hybrid gene15779-v1.0-hybrid gene05866-v1.0-hybrid gene00812-v1.0-hybrid gene25657-v1.0-hybrid gene27658-v1.0-hybrid gene16613-v1.0-hybrid gene00906-v1.0-hybrid gene07570-v1.0-hybrid gene17080-v1.0-hybrid gene09719-v1.0-hybrid gene12774-v1.0-hybrid gene31178-v1.0-hybrid gene13811-v1.0-hybrid gene12869-v1.0-hybrid gene28829-v1.0-hybrid gene25932-v1.0-hybrid gene29840-v1.0-hybrid gene29948-v1.0-hybrid
gene31617-v1.0-hybrid gene29161-v1.0-hybrid gene00484-v1.0-hybrid gene09187-v1.0-hybrid gene21192-v1.0-hybrid gene18035-v1.0-hybrid gene30317-v1.0-hybrid gene14069-v1.0-hybrid gene15240-v1.0-hybrid gene30810-v1.0-hybrid gene34176-v1.0-hybrid gene05784-v1.0-hybrid gene30628-v1.0-hybrid gene10905-v1.0-hybrid gene11008-v1.0-hybrid gene31093-v1.0-hybrid gene03500-v1.0-hybrid gene17385-v1.0-hybrid gene18265-v1.0-hybrid gene23065-v1.0-hybrid gene08594-v1.0-hybrid gene18865-v1.0-hybrid gene08910-v1.0-hybrid gene25839-v1.0-hybrid gene03161-v1.0-hybrid
gene09780-v1.0-hybrid gene01805-v1.0-hybrid gene20249-v1.0-hybrid gene14866-v1.0-hybrid gene10179-v1.0-hybrid gene05269-v1.0-hybrid gene22448-v1.0-hybrid gene06870-v1.0-hybrid gene23512-v1.0-hybrid gene25759-v1.0-hybrid gene18687-v1.0-hybrid gene31799-v1.0-hybrid gene03499-v1.0-hybrid gene31678-v1.0-hybrid gene27754-v1.0-hybrid gene30917-v1.0-hybrid gene16553-v1.0-hybrid gene01325-v1.0-hybrid gene13722-v1.0-hybrid gene24540-v1.0-hybrid gene16181-v1.0-hybrid gene11169-v1.0-hybrid gene19941-v1.0-hybrid gene00148-v1.0-hybrid gene12634-v1.0-hybrid
gene27702-v1.0-hybrid gene09649-v1.0-hybrid

Regulon: gene08173-v1.0-hybrid targets
